L-lysine degradation via saccharopine pathway in Spiribacter salinus M19-40

Class: Amino-acid degradation. Proteins placed by automatic annotation (unreviewed entries).

Sub-pathway: glutaryl-CoA from L-lysine
Step 6 of 6: dihydrolipoyllysine-residue succinyltransferase (EC 2.3.1.61). Genes: SPISAL_00380 (R4VHS7)
  N(6)-[(R)-dihydrolipoyl]-L-lysyl-[protein] + succinyl-CoA = N(6)-[(R)-S(8)-succinyldihydrolipoyl]-L-lysyl-[protein] + CoA [RHEA:15213]
